Gut microbiome atlas model msp_0812: Terpenoid backbone biosynthesis
Organism: unclassified Lachnospiraceae (metagenomic species pangenome msp_0812)
16 reactions.
The model file names no subsystems; reactions are grouped by the subsystem or pathway that their identifiers have in BiGG, VMH, KEGG or MetaCyc, so a group may be only a fragment of its pathway.

reaction | equation | compartment | EC | gene rule | PMID
rxn01500: (R)-Mevalonate:NAD+ oxidoreductase (CoA-acetylating) | 2 NAD + CoA + Mevalonic acid <-> 2 NADH + 2 H+ + HMG-CoA | cytosol | 1.1.1.88 | - | -
rxn02322: ATP:(R)-5-phosphomevalonate phosphotransferase | ATP + 5-phosphomevalonate <-> ADP + 5-diphosphomevalonate | cytosol | 2.7.4.2 | - | -
rxn00829: ATP:(R)-5-diphosphomevalonate carboxy-lyase (dehydrating) | ATP + 5-diphosphomevalonate -> ADP + Phosphate + CO2 + Isopentenyldiphosphate | cytosol | 4.1.1.33 | - | -
rxn00830: Isopentenyl-diphosphate delta3-delta2-isomerase | Isopentenyldiphosphate <-> DMAPP | cytosol | 5.3.3.2 | - | -
rxn01213: Dimethylallyl-diphosphate:isopentenyl-diphosphate | Isopentenyldiphosphate + DMAPP -> PPi + Geranyldiphosphate | cytosol | 2.5.1.1, 2.5.1.10, 2.5.1.29 | - | -
rxn01466: Geranyl-diphosphate:isopentenyl-diphosphate geranyltrans-transferase | Isopentenyldiphosphate + Geranyldiphosphate -> PPi + Farnesyldiphosphate | cytosol | 2.5.1.1, 2.5.1.10, 2.5.1.29 | - | -
rxn01486: trans,trans-Farnesyl-diphosphate:isopentenyl-diphosphate | Isopentenyldiphosphate + Farnesyldiphosphate -> PPi + Geranylgeranyl diphosphate | cytosol | 2.5.1.29 | - | -
rxn13477: Hexaprenyl-pyrophosphate-synthase | 3 Isopentenyldiphosphate + Farnesyldiphosphate -> 3 PPi + all-trans-Hexaprenyl diphosphate | cytosol | 2.5.1.83 | - | -
rxn04308: di-trans,poly-cis-Decaprenyl-diphosphate:isopentenyl-diphosphate | 7 Isopentenyldiphosphate + trans,trans,cis-Geranylgeranyl diphosphate -> 7 PPi + Bactoprenyl diphosphate | cytosol | 2.5.1.31 | - | -
rxn03907: CTP: 2-C-Methyl-D-erythritol 4-phosphate cytidylyltransferase | CTP + 2-C-methyl-D-erythritol4-phosphate <-> PPi + 4--cytidine5-diphospho-2-C-methyl-D-erythritol | cytosol | 2.7.7.60 | - | -
rxn03908: ATP: 4-(Cytidine 5'-diphospho)-2-C-methyl-D-erythritol | ATP + 4--cytidine5-diphospho-2-C-methyl-D-erythritol <-> ADP + 2-phospho-4--cytidine5-diphospho-2-C-methyl-D-erythritol | cytosol | 2.7.1.148 | - | -
rxn03910: 2-Phospho-4-(cytidine 5'-diphospho)-2-C-methyl-D-erythritol | CMP + 2-C-methyl-D-erythritol2-4-cyclodiphosphate -> 2-phospho-4--cytidine5-diphospho-2-C-methyl-D-erythritol | cytosol | 4.6.1.12 | - | -
rxn03958: 1-Deoxy-D-xylulose-5-phosphate isomeroreductase | NADP + 2-C-methyl-D-erythritol4-phosphate <-> NADPH + H+ + 1-deoxy-D-xylulose5-phosphate | cytosol | 1.1.1.267 | - | -
rxn14070: (E)-4-hydroxy-3-methylbut-2-en-1-yl-diphosphate:oxidized ferredoxinoxidoreductase (hydrating) | 2-C-methyl-D-erythritol2-4-cyclodiphosphate + 2 Reducedferredoxin <-> H2O + 1-Hydroxy-2-methyl-2-butenyl 4-diphosphate + 2 Oxidizedferredoxin | cytosol | 1.17.7.1 | - | -
rxn04113: isopentenyl-diphosphate:NAD(P)+ oxidoreductase | NADPH + H+ + 1-Hydroxy-2-methyl-2-butenyl 4-diphosphate -> H2O + NADP + Isopentenyldiphosphate | cytosol | 1.17.1.2 | - | -
rxn08352: 1-hydroxy-2-methyl-2-(E)-butenyl 4-diphosphate reductase (dmpp) | NADH + H+ + 1-Hydroxy-2-methyl-2-butenyl 4-diphosphate -> H2O + NAD + DMAPP | cytosol | 1.17.1.2 | - | -